Guanine degradation in Paenirhodobacter huangdaonensis

Class: Purine metabolism. Proteins placed by automatic annotation (unreviewed entries).

Sub-pathway: xanthine from guanine
Step 1 of 1: guanine deaminase (EC 3.5.4.3). Genes: guaD (EOW66_14285, A0A3S3MP81)
  guanine + H2O + H(+) = xanthine + NH4(+) [RHEA:14665]
